# Clade-specific metabolism > Brassicaceae > glucosinolate biosynthesis > benzenic and indolic core structure > tryptophan N-monooxygenase

Organism: Carica papaya
Source: MapMan bin assignment (PLAZA 5.0)

Genes assigned to this bin (3):
- Cpa.g.sc213.6
- Cpa.g.sc136.71
- Cpa.g.sc213.3

Identifier: 30.1.1.6.2
Parent bin: Clade-specific metabolism > Brassicaceae > glucosinolate biosynthesis > benzenic and indolic core structure
